Biotin metabolism in Bacteroides thetaiotaomicron ERR2230081
Subsystem of AGORA2 Bacteroides thetaiotaomicron ERR2230081, a genome-scale metabolic model of Bacteroides thetaiotaomicron ERR2230081, version 2.01. It holds 4 reactions and 8 genes.

- L-alanine + H+ + Pimeloyl-CoA <=> 8-Amino-7-oxononanoate + CO2 + CoA in the cytosol. 8-amino-7-oxononanoate synthase (EC 2.3.1.47), encoded by ERR2230081.contigs.RAST.CDS.3028 or ERR2230081.contigs.RAST.CDS.2446. MetaNetX MNXR733.
- 8-Amino-7-oxononanoate + S-Adenosyl-L-methionine <=> S-Adenosyl-4-methylthio-2-oxobutanoate + 7,8-Diaminononanoate in the cytosol. adenosylmethionine-8-amino-7-oxononanoate transaminase (EC 2.6.1.62), encoded by ERR2230081.contigs.RAST.CDS.3027. MetaNetX MNXR700.
- ATP + CO2 + 7,8-Diaminononanoate => ADP + Dethiobiotin + 3 H+ + phosphate in the cytosol. dethiobiotin synthase (EC 6.3.3.3), encoded by ERR2230081.contigs.RAST.CDS.3031. MetaNetX MNXR1455.
- Holocarboxylase (biotin covalent bound to Lys residue of apoC) + ATP + Bicarbonate => ADP + Carboxybiotin-carboxyl-carrier protein + H+ + phosphate in the cytosol. biotin-carboxyl-carrier-protein:carbon-dioxide ligase (ADP-forming), encoded by unknown gene and (ERR2230081.contigs.RAST.CDS.3960 or ERR2230081.contigs.RAST.CDS.3034) and unknown gene and (ERR2230081.contigs.RAST.CDS.3033 or ERR2230081.contigs.RAST.CDS.3959).

Genes: ERR2230081.contigs.RAST.CDS.3027, ERR2230081.contigs.RAST.CDS.3028, ERR2230081.contigs.RAST.CDS.2446, ERR2230081.contigs.RAST.CDS.3960, ERR2230081.contigs.RAST.CDS.3034, ERR2230081.contigs.RAST.CDS.3033, ERR2230081.contigs.RAST.CDS.3959, ERR2230081.contigs.RAST.CDS.3031